Isoleucine, leucine, valine biosynthesis in Sagittula P11

Genome GCF_002814095.1 (Alphaproteobacteria); 11 of 11 orthologous groups present.

- IlvA, Threonine deaminase (COG1171; EC 4.3.1.19): CDO87_RS02410 (WP_100927277.1, 324 aa), CDO87_RS02765 (WP_100927341.1, 408 aa), CDO87_RS04755 (WP_100927709.1, 323 aa), CDO87_RS06945 (WP_100928110.1, 347 aa), CDO87_RS08980 (WP_100928461.1, 305 aa), CDO87_RS10145 (WP_100928667.1, 408 aa)
  L-threonine = 2-oxobutanoate + NH4(+)
- IlvB, Acetolactate synthase large subunit (COG0028; EC 2.2.1.6): CDO87_RS02435 (WP_100930811.1, 555 aa), CDO87_RS10940 (WP_100928811.1, 594 aa), CDO87_RS17345 (WP_100929945.1, 527 aa), CDO87_RS18565 (WP_100930158.1, 566 aa), CDO87_RS20555 (WP_100930509.1, 584 aa), CDO87_RS26160 (WP_100931565.1, 523 aa)
  2 pyruvate + H(+) = (2S)-2-acetolactate + CO2
- IlvH, Acetolactate synthase small subunit (COG0440; EC 2.2.1.6): CDO87_RS20545 (WP_100930507.1, 188 aa)
  2 pyruvate + H(+) = (2S)-2-acetolactate + CO2
- IlvC, Ketol-acid reductoisomerase (COG0059; EC 1.1.1.86): CDO87_RS01515 (WP_100927119.1, 340 aa)
  (1) (2R)-2,3-dihydroxy-3-methylbutanoate + NADP(+) = (2S)-2-acetolactate + NADPH + H(+). (2) (2R,3R)-2,3-dihydroxy-3-methylpentanoate + NADP(+) = (S)-2-ethyl-2-hydroxy-3-oxobutanoate + NADPH + H(+)
- IlvD, Dihydroxyacid dehydratase (COG0129; EC 4.2.1.9): CDO87_RS02235 (WP_100927247.1, 593 aa), CDO87_RS09335 (WP_100928524.1, 577 aa), CDO87_RS12065 (WP_100929004.1, 579 aa), CDO87_RS19390 (WP_100930301.1, 580 aa), CDO87_RS20640 (WP_100930524.1, 601 aa), CDO87_RS25885 (WP_100931518.1, 610 aa)
  (2R)-2,3-dihydroxy-3-methylbutanoate = 3-methyl-2-oxobutanoate + H2O
- LeuA, Isopropylmalate synthase (COG0119; EC 2.3.3.13): CDO87_RS00405 (WP_100926917.1, 538 aa), CDO87_RS10800 (WP_100928785.1, 520 aa), CDO87_RS16425 (WP_100929774.1, 390 aa), CDO87_RS18830 (WP_100930206.1, 284 aa), CDO87_RS23455 (WP_198521914.1, 303 aa), CDO87_RS24245 (WP_027264398.1, 319 aa)
  3-methyl-2-oxobutanoate + acetyl-CoA + H2O = (2S)-2-isopropylmalate + CoA + H(+)
- LeuC, 3-isopropylmalate dehydratase large subunit (COG0065; EC 4.2.1.33): CDO87_RS09730 (WP_100928591.1, 467 aa)
  (2R,3S)-3-isopropylmalate = (2S)-2-isopropylmalate
- LeuD, 3-isopropylmalate dehydratase small subunit (COG0066; EC 4.2.1.33): CDO87_RS09720 (WP_100928589.1, 201 aa)
  (2R,3S)-3-isopropylmalate = (2S)-2-isopropylmalate
- IlvE, Branched-chain amino acid aminotransferase (COG0115; EC 2.6.1.42): CDO87_RS04640 (WP_100927689.1, 290 aa), CDO87_RS05125 (WP_100927776.1, 286 aa), CDO87_RS13360 (WP_100929229.1, 287 aa)
  L-leucine + 2-oxoglutarate = 4-methyl-2-oxopentanoate + L-glutamate
- AspB, Alanine aminotransferase (COG0436; EC 2.6.1.2): CDO87_RS01160 (WP_100927059.1, 402 aa), CDO87_RS02310 (WP_100927260.1, 395 aa), CDO87_RS06260 (WP_100927982.1, 392 aa), CDO87_RS07195 (WP_100928155.1, 405 aa), CDO87_RS20490 (WP_100930497.1, 382 aa), CDO87_RS21530 (WP_100930680.1, 395 aa), CDO87_RS23390 (WP_100931371.1, 412 aa)
  L-alanine + 2-oxoglutarate = pyruvate + L-glutamate
- TyrB, Aromatic amino acid transferase (COG1448; EC 2.6.1.57): CDO87_RS06875 (WP_100928096.1, 394 aa)
  an aromatic L-alpha-amino acid + 2-oxoglutarate = an aromatic oxo-acid + L-glutamate
